Organism: Zea mays
Source: MapMan bin assignment (PLAZA 5.0)

Genes assigned to this bin (1):
- LOC100281115 (uncharacterized LOC100281115)

MapMan bin: Coenzyme metabolism > chlorophyll metabolism > chlorophyll catabolism > chlorophyll b reductase complex > component NYC1
Identifier: 7.13.2.4.1
Parent bin: Coenzyme metabolism > chlorophyll metabolism > chlorophyll catabolism > chlorophyll b reductase complex
